Clusters of the STRING functional association network
Organism: Strongylocentrotus purpuratus

Biosynthesis of maresins: W4XZ43_STRPU, W4YAK3_STRPU, W4Z7U0_STRPU, W4ZFC6_STRPU, W4ZFC7_STRPU
Flavin-binding monooxygenase-like, and Glycosyl hydrolase family 1: W4XHU1_STRPU, W4XLJ4_STRPU, W4XUE1_STRPU, W4XYW2_STRPU, W4Z3A0_STRPU, W4Z6B9_STRPU, W4ZAB5_STRPU
Cis-stilbene-oxide hydrolase activity, and D-xylose 1-dehydrogenase (NADP+) activity: W4XGR8_STRPU, W4Y9D1_STRPU, W4YN74_STRPU, W4Z449_STRPU, W4ZDE0_STRPU
Sterol esterase activity, and RHOBTB3 ATPase cycle: W4XCI3_STRPU, W4XT54_STRPU, W4Y4G0_STRPU, W4YJ63_STRPU, W4Z521_STRPU, W4Z7L9_STRPU
Mixed, incl. Calcium-dependent cysteine-type endopeptidase activity, and Procollagen-proline dioxygenase activity: W4XCU6_STRPU, W4XF59_STRPU, W4XG06_STRPU, W4XGL9_STRPU, W4XGP6_STRPU, W4XH11_STRPU, W4XH35_STRPU, W4XHT7_STRPU, W4XK54_STRPU, W4XK79_STRPU, W4XKZ9_STRPU, W4XN62_STRPU, W4XPI5_STRPU, W4XPM4_STRPU, W4XPT6_STRPU, W4XQR5_STRPU, W4XRV4_STRPU, W4XUE2_STRPU, W4XVT7_STRPU, W4XVU2_STRPU, W4XW92_STRPU, W4XYH2_STRPU, W4XYN2_STRPU, W4Y2I4_STRPU, W4Y2Y1_STRPU, W4Y2Y2_STRPU, W4Y3J2_STRPU, W4Y901_STRPU, W4Y9X2_STRPU, W4YAM6_STRPU, W4YBH9_STRPU, W4YCA8_STRPU, W4YD87_STRPU, W4YHC8_STRPU, W4YJ47_STRPU, W4YJF2_STRPU, W4YJN2_STRPU, W4YL95_STRPU, W4YMU4_STRPU, W4YMV6_STRPU, W4YNU9_STRPU, W4YP57_STRPU, W4YQH3_STRPU, W4YUF2_STRPU, W4YV32_STRPU, W4YV93_STRPU, W4Z281_STRPU, W4Z3S9_STRPU, W4Z5Q7_STRPU, W4Z7X7_STRPU, W4ZA95_STRPU, W4ZAB6_STRPU, W4ZB84_STRPU, W4ZDX3_STRPU, W4ZDX4_STRPU, W4ZFB9_STRPU, W4ZGU2_STRPU, W4ZI14_STRPU
Mixed, incl. Procollagen-proline dioxygenase activity, and TLC domain: W4XCU6_STRPU, W4XG06_STRPU, W4XGL9_STRPU, W4XGP6_STRPU, W4XH11_STRPU, W4XH35_STRPU, W4XKZ9_STRPU, W4XN62_STRPU, W4XPI5_STRPU, W4XPM4_STRPU, W4XPT6_STRPU, W4XQR5_STRPU, W4XRV4_STRPU, W4XVT7_STRPU, W4XYH2_STRPU, W4XYN2_STRPU, W4Y2Y1_STRPU, W4Y2Y2_STRPU, W4Y3J2_STRPU, W4Y901_STRPU, W4YBH9_STRPU, W4YHC8_STRPU, W4YJ47_STRPU, W4YJF2_STRPU, W4YL95_STRPU, W4YP57_STRPU, W4YV32_STRPU, W4Z281_STRPU, W4Z7X7_STRPU, W4ZAB6_STRPU, W4ZB84_STRPU, W4ZFB9_STRPU, W4ZGU2_STRPU, W4ZI14_STRPU
Mixed, incl. TLC domain, and Olfactory behavior: W4XCU6_STRPU, W4XG06_STRPU, W4XGL9_STRPU, W4XGP6_STRPU, W4XH11_STRPU, W4XKZ9_STRPU, W4XN62_STRPU, W4XPI5_STRPU, W4XPM4_STRPU, W4XPT6_STRPU, W4XQR5_STRPU, W4XRV4_STRPU, W4XVT7_STRPU, W4XYH2_STRPU, W4Y3J2_STRPU, W4Y901_STRPU, W4YBH9_STRPU, W4YHC8_STRPU, W4YJ47_STRPU, W4YJF2_STRPU, W4YL95_STRPU, W4YP57_STRPU, W4YV32_STRPU, W4Z281_STRPU, W4Z7X7_STRPU, W4ZB84_STRPU, W4ZFB9_STRPU
Mixed, incl. Olfactory behavior, and Protein transport along microtubule: W4XG06_STRPU, W4XGL9_STRPU, W4XGP6_STRPU, W4XH11_STRPU, W4XKZ9_STRPU, W4XN62_STRPU, W4XPI5_STRPU, W4XPM4_STRPU, W4XQR5_STRPU, W4XRV4_STRPU, W4XVT7_STRPU, W4XYH2_STRPU, W4Y901_STRPU, W4YBH9_STRPU, W4YHC8_STRPU, W4YJF2_STRPU, W4YL95_STRPU, W4YP57_STRPU, W4Z281_STRPU, W4ZB84_STRPU, W4ZFB9_STRPU
Mixed, incl. Olfactory behavior, and Protein transport along microtubule: W4XG06_STRPU, W4XGL9_STRPU, W4XH11_STRPU, W4XKZ9_STRPU, W4XPI5_STRPU, W4XPM4_STRPU, W4XQR5_STRPU, W4XVT7_STRPU, W4YBH9_STRPU, W4YHC8_STRPU, W4YJF2_STRPU, W4YL95_STRPU, W4YP57_STRPU, W4Z281_STRPU, W4ZB84_STRPU, W4ZFB9_STRPU
Mixed, incl. Olfactory behavior, and Protein transport along microtubule: W4XG06_STRPU, W4XGL9_STRPU, W4XH11_STRPU, W4XKZ9_STRPU, W4XQR5_STRPU, W4YBH9_STRPU, W4YHC8_STRPU, W4YJF2_STRPU, W4Z281_STRPU, W4ZB84_STRPU
Mixed, incl. Guanylate kinase activity, and Protein transport along microtubule: W4XG06_STRPU, W4XGL9_STRPU, W4YBH9_STRPU, W4Z281_STRPU, W4ZB84_STRPU
Calcium-dependent cysteine-type endopeptidase activity, and Negative regulation of striated muscle contraction: W4XF59_STRPU, W4XHT7_STRPU, W4XK54_STRPU, W4XUE2_STRPU, W4XVU2_STRPU, W4XW92_STRPU, W4Y2I4_STRPU, W4Y9X2_STRPU, W4YAM6_STRPU, W4YCA8_STRPU, W4YD87_STRPU, W4YJN2_STRPU, W4YMU4_STRPU, W4YMV6_STRPU, W4YNU9_STRPU, W4YQH3_STRPU, W4YUF2_STRPU, W4YV93_STRPU, W4Z3S9_STRPU, W4Z5Q7_STRPU, W4ZDX3_STRPU, W4ZDX4_STRPU
Calcium-dependent cysteine-type endopeptidase activity, and Negative regulation of striated muscle contraction: W4XHT7_STRPU, W4XK54_STRPU, W4XUE2_STRPU, W4XVU2_STRPU, W4XW92_STRPU, W4Y9X2_STRPU, W4YAM6_STRPU, W4YCA8_STRPU, W4YD87_STRPU, W4YJN2_STRPU, W4YMV6_STRPU, W4YNU9_STRPU, W4YQH3_STRPU, W4YV93_STRPU, W4Z5Q7_STRPU, W4ZDX3_STRPU, W4ZDX4_STRPU
Calcium-dependent cysteine-type endopeptidase activity, and Negative regulation of striated muscle contraction: W4XHT7_STRPU, W4XK54_STRPU, W4XVU2_STRPU, W4Y9X2_STRPU, W4YD87_STRPU, W4YJN2_STRPU, W4YMV6_STRPU, W4YQH3_STRPU, W4YV93_STRPU, W4Z5Q7_STRPU, W4ZDX4_STRPU
Calpain-like thiol protease family., and Negative regulation of striated muscle contraction: W4XK54_STRPU, W4XVU2_STRPU, W4YJN2_STRPU, W4YV93_STRPU, W4ZDX4_STRPU
Oxygen binding: W4XUE2_STRPU, W4XW92_STRPU, W4YAM6_STRPU, W4YCA8_STRPU, W4ZDX3_STRPU
Mostly uncharacterized, incl. Filopodium assembly, and Domain of unknown function (DUF4347): W4Y000_STRPU, W4YAT0_STRPU, W4YDU0_STRPU, W4YDV2_STRPU, W4YG00_STRPU, W4YGB1_STRPU, W4YNT8_STRPU, W4YR58_STRPU, W4YSR7_STRPU, W4YU62_STRPU, W4YWB9_STRPU, W4Z118_STRPU, W4Z6H9_STRPU, W4ZCA1_STRPU
Mixed, incl. CAMSAP CH domain, and Cellular response to exogenous dsRNA: W4Y000_STRPU, W4YAT0_STRPU, W4YU62_STRPU, W4YWB9_STRPU, W4Z6H9_STRPU
Mixed, incl. Filopodium assembly, and Domain of unknown function (DUF4347): W4YDV2_STRPU, W4YG00_STRPU, W4YR58_STRPU, W4YSR7_STRPU, W4Z118_STRPU, W4ZCA1_STRPU
Mixed, incl. Creatine metabolism, and Photoreactive repair: A0A0C3SG04, H3JAA3_STRPU, TCK, W4XAG5_STRPU, W4XBI7_STRPU, W4XBL5_STRPU, W4XC97_STRPU, W4XD86_STRPU, W4XDA1_STRPU, W4XDT0_STRPU, W4XDY8_STRPU, W4XHR0_STRPU, W4XQ56_STRPU, W4XRG3_STRPU, W4XRY1_STRPU, W4XWG5_STRPU, W4XXD7_STRPU, W4XXI4_STRPU, W4XZX3_STRPU, W4Y0N2_STRPU, W4Y0N3_STRPU, W4Y6U4_STRPU, W4Y6W3_STRPU, W4Y7K9_STRPU, W4Y8Z3_STRPU, W4Y9X5_STRPU, W4YAB4_STRPU, W4YDB5_STRPU, W4YFA6_STRPU, W4YGA0_STRPU, W4YHQ0_STRPU, W4YHS4_STRPU, W4YHV1_STRPU, W4YKU1_STRPU, W4YLJ9_STRPU, W4YLT1_STRPU, W4YLT2_STRPU, W4YSV3_STRPU, W4YTC7_STRPU, W4YYH2_STRPU, W4Z6Q0_STRPU, W4Z7H2_STRPU, W4Z9T7_STRPU, W4ZAN0_STRPU, W4ZCU4_STRPU, W4ZDF1_STRPU, W4ZF75_STRPU, W4ZHX4_STRPU, W4ZK93_STRPU
Mixed, incl. Creatine metabolism, and Photoreactive repair: A0A0C3SG04, TCK, W4XAG5_STRPU, W4XBI7_STRPU, W4XBL5_STRPU, W4XD86_STRPU, W4XDA1_STRPU, W4XDT0_STRPU, W4XDY8_STRPU, W4XHR0_STRPU, W4XRG3_STRPU, W4XWG5_STRPU, W4XXD7_STRPU, W4XXI4_STRPU, W4Y0N2_STRPU, W4Y0N3_STRPU, W4Y6U4_STRPU, W4Y6W3_STRPU, W4Y8Z3_STRPU, W4Y9X5_STRPU, W4YDB5_STRPU, W4YFA6_STRPU, W4YGA0_STRPU, W4YHQ0_STRPU, W4YHS4_STRPU, W4YHV1_STRPU, W4YKU1_STRPU, W4YLJ9_STRPU, W4YLT1_STRPU, W4YLT2_STRPU, W4YSV3_STRPU, W4Z6Q0_STRPU, W4Z7H2_STRPU, W4ZAN0_STRPU, W4ZDF1_STRPU, W4ZF75_STRPU, W4ZHX4_STRPU
Mixed, incl. Creatine metabolism, and Photoreactive repair: A0A0C3SG04, W4XAG5_STRPU, W4XD86_STRPU, W4XDY8_STRPU, W4XHR0_STRPU, W4XRG3_STRPU, W4XWG5_STRPU, W4XXD7_STRPU, W4XXI4_STRPU, W4Y6W3_STRPU, W4Y8Z3_STRPU, W4Y9X5_STRPU, W4YHQ0_STRPU, W4YHS4_STRPU, W4YKU1_STRPU, W4YLJ9_STRPU, W4YLT1_STRPU, W4YLT2_STRPU, W4YSV3_STRPU, W4Z6Q0_STRPU, W4Z7H2_STRPU, W4ZDF1_STRPU, W4ZF75_STRPU, W4ZHX4_STRPU
Mixed, incl. Photoreactive repair, and NIPSNAP: W4XD86_STRPU, W4XDY8_STRPU, W4XRG3_STRPU, W4XXD7_STRPU, W4Y6W3_STRPU, W4Y8Z3_STRPU, W4YHQ0_STRPU, W4YHS4_STRPU, W4YKU1_STRPU, W4YLJ9_STRPU, W4YLT1_STRPU, W4YLT2_STRPU, W4YSV3_STRPU, W4Z7H2_STRPU, W4ZDF1_STRPU, W4ZF75_STRPU
Mixed, incl. NIPSNAP , and Ephrin signaling: W4XRG3_STRPU, W4XXD7_STRPU, W4Y8Z3_STRPU, W4YHQ0_STRPU, W4YKU1_STRPU, W4YLJ9_STRPU, W4YLT1_STRPU, W4YLT2_STRPU, W4YSV3_STRPU, W4ZDF1_STRPU, W4ZF75_STRPU
Mixed, incl. NIPSNAP , and Intracellular mRNA localization: W4XRG3_STRPU, W4XXD7_STRPU, W4Y8Z3_STRPU, W4YSV3_STRPU, W4ZDF1_STRPU
Creatine metabolism, and Methyltransferase domain: A0A0C3SG04, W4XAG5_STRPU, W4XHR0_STRPU, W4XWG5_STRPU, W4Y9X5_STRPU, W4Z6Q0_STRPU
Mixed, incl. ATP:guanido phosphotransferase, N-terminal domain, and Clustered mitochondria: TCK, W4XBI7_STRPU, W4XBL5_STRPU, W4XDA1_STRPU, W4XDT0_STRPU, W4Y0N2_STRPU, W4Y0N3_STRPU, W4Y6U4_STRPU, W4YDB5_STRPU, W4YFA6_STRPU, W4YGA0_STRPU, W4YHV1_STRPU, W4ZAN0_STRPU
Mixed, incl. Protein-glycine ligase activity, elongating, and ATP:guanido phosphotransferase, N-terminal domain: W4XBL5_STRPU, W4Y0N2_STRPU, W4Y0N3_STRPU, W4YDB5_STRPU, W4YHV1_STRPU
Mixed, incl. SAGA-type complex, and Lipoxygenase pathway: W4X9T3_STRPU, W4XAH6_STRPU, W4XBW5_STRPU, W4XBX4_STRPU, W4XCR3_STRPU, W4XCY5_STRPU, W4XDE6_STRPU, W4XHJ5_STRPU, W4XIS0_STRPU, W4XJG9_STRPU, W4XM25_STRPU, W4XM93_STRPU, W4XMY4_STRPU, W4XN60_STRPU, W4XPI4_STRPU, W4XQZ9_STRPU, W4XS74_STRPU, W4XT30_STRPU, W4XVC7_STRPU, W4XXY0_STRPU, W4Y1H8_STRPU, W4Y2Q9_STRPU, W4Y5I3_STRPU, W4Y7F6_STRPU, W4Y881_STRPU, W4Y9F2_STRPU, W4YCR4_STRPU, W4YCT1_STRPU, W4YDF5_STRPU, W4YE17_STRPU, W4YEV0_STRPU, W4YEW0_STRPU, W4YEY7_STRPU, W4YG85_STRPU, W4YM99_STRPU, W4YRJ5_STRPU, W4YS49_STRPU, W4YS51_STRPU, W4YS54_STRPU, W4YT84_STRPU, W4YTM0_STRPU, W4YUM1_STRPU, W4YUW4_STRPU, W4YX79_STRPU, W4YYS8_STRPU, W4Z3R6_STRPU, W4Z4G7_STRPU, W4Z5M5_STRPU, W4Z798_STRPU, W4Z7A5_STRPU, W4Z7R4_STRPU, W4Z919_STRPU, W4Z920_STRPU, W4Z950_STRPU, W4Z997_STRPU, W4ZER9_STRPU, W4ZIN9_STRPU, W4ZJW3_STRPU, W4ZKC5_STRPU
Mixed, incl. MBOAT, membrane-bound O-acyltransferase family, and Domain of unknown function (DUF4698): H3JAA3_STRPU, W4XC97_STRPU, W4XQ56_STRPU, W4XRY1_STRPU, W4XZX3_STRPU, W4Y7K9_STRPU, W4YAB4_STRPU, W4YTC7_STRPU, W4YYH2_STRPU, W4Z9T7_STRPU, W4ZCU4_STRPU, W4ZK93_STRPU
Mixed, incl. MBOAT, membrane-bound O-acyltransferase family: W4XRY1_STRPU, W4YTC7_STRPU, W4YYH2_STRPU, W4Z9T7_STRPU, W4ZCU4_STRPU, W4ZK93_STRPU
Mixed, incl. Rab regulation of trafficking, and Leishmanolysin: W4X9P5_STRPU, W4XAM4_STRPU, W4XBM7_STRPU, W4XD47_STRPU, W4XF51_STRPU, W4XF55_STRPU, W4XFF3_STRPU, W4XFT9_STRPU, W4XG39_STRPU, W4XLE3_STRPU, W4XLP1_STRPU, W4XP73_STRPU, W4XQZ7_STRPU, W4XVA6_STRPU, W4Y005_STRPU, W4Y0M1_STRPU, W4Y515_STRPU, W4Y6L4_STRPU, W4Y6Y3_STRPU, W4Y777_STRPU, W4Y876_STRPU, W4YB69_STRPU, W4YD02_STRPU, W4YD03_STRPU, W4YHE8_STRPU, W4YIL9_STRPU, W4YM84_STRPU, Rab8, W4YPL8_STRPU, W4YR72_STRPU, W4YT13_STRPU, W4YWH2_STRPU, W4YWJ3_STRPU, W4YX68_STRPU, W4YYC9_STRPU, W4YYD3_STRPU, W4YZ41_STRPU, W4Z184_STRPU, W4Z3I1_STRPU, W4Z4V3_STRPU, W4Z650_STRPU, W4Z854_STRPU, W4Z9L3_STRPU, W4Z9Q5_STRPU, W4ZBL3_STRPU, W4ZCY6_STRPU, W4ZE36_STRPU, W4ZFR4_STRPU, W4ZHF5_STRPU, W4ZIV1_STRPU, W4ZK04_STRPU
Mixed, incl. Domain found in a variety of signalling proteins, always encircled by uDENN and dDENN, and TBC/RABGAPs: W4X9P5_STRPU, W4XBM7_STRPU, W4XF51_STRPU, W4XF55_STRPU, W4XG39_STRPU, W4XLP1_STRPU, W4XP73_STRPU, W4XQZ7_STRPU, W4Y005_STRPU, W4Y6Y3_STRPU, W4Y777_STRPU, W4YHE8_STRPU, W4YIL9_STRPU, W4YT13_STRPU, W4YWH2_STRPU, W4YWJ3_STRPU, W4YX68_STRPU, W4YYC9_STRPU, W4YYD3_STRPU, W4YZ41_STRPU, W4Z184_STRPU, W4Z650_STRPU, W4Z9L3_STRPU, W4ZCY6_STRPU, W4ZFR4_STRPU, W4ZHF5_STRPU, W4ZIV1_STRPU
Mixed, incl. Domain found in a variety of signalling proteins, always encircled by uDENN and dDENN, and TBC/RABGAPs: W4XF51_STRPU, W4XF55_STRPU, W4XG39_STRPU, W4XLP1_STRPU, W4XP73_STRPU, W4Y005_STRPU, W4Y777_STRPU, W4YHE8_STRPU, W4YT13_STRPU, W4YWH2_STRPU, W4YWJ3_STRPU, W4YX68_STRPU, W4YYD3_STRPU, W4YZ41_STRPU, W4Z184_STRPU, W4ZCY6_STRPU, W4ZHF5_STRPU, W4ZIV1_STRPU
TBC/RABGAPs, and Domain always found upstream of DENN domain, found in a variety of signalling proteins: W4XG39_STRPU, W4XP73_STRPU, W4Y005_STRPU, W4Y777_STRPU, W4YHE8_STRPU, W4YT13_STRPU, W4YWH2_STRPU, W4YWJ3_STRPU, W4YYD3_STRPU, W4Z184_STRPU, W4ZHF5_STRPU
Mixed, incl. SAGA-type complex, and Telomerase activity: W4X9T3_STRPU, W4XAH6_STRPU, W4XBW5_STRPU, W4XBX4_STRPU, W4XCY5_STRPU, W4XDE6_STRPU, W4XHJ5_STRPU, W4XIS0_STRPU, W4XJG9_STRPU, W4XM25_STRPU, W4XM93_STRPU, W4XMY4_STRPU, W4XN60_STRPU, W4XPI4_STRPU, W4XQZ9_STRPU, W4XS74_STRPU, W4XT30_STRPU, W4XVC7_STRPU, W4XXY0_STRPU, W4Y1H8_STRPU, W4Y2Q9_STRPU, W4Y7F6_STRPU, W4Y881_STRPU, W4Y9F2_STRPU, W4YCR4_STRPU, W4YCT1_STRPU, W4YDF5_STRPU, W4YE17_STRPU, W4YEV0_STRPU, W4YEY7_STRPU, W4YG85_STRPU, W4YM99_STRPU, W4YRJ5_STRPU, W4YS51_STRPU, W4YS54_STRPU, W4YT84_STRPU, W4YTM0_STRPU, W4YUM1_STRPU, W4YUW4_STRPU, W4YX79_STRPU, W4YYS8_STRPU, W4Z3R6_STRPU, W4Z4G7_STRPU, W4Z798_STRPU, W4Z7A5_STRPU, W4Z7R4_STRPU, W4Z919_STRPU, W4Z920_STRPU, W4Z950_STRPU, W4Z997_STRPU, W4ZER9_STRPU, W4ZIN9_STRPU, W4ZJW3_STRPU, W4ZKC5_STRPU
Mixed, incl. Domain in TBC and LysM domain containing proteins, and Domain found in a variety of signalling proteins, always encircled by uDENN and dDENN: W4Y005_STRPU, W4YHE8_STRPU, W4YT13_STRPU, W4YYD3_STRPU, W4Z184_STRPU
Domain found in a variety of signalling proteins, always encircled by uDENN and dDENN, and Toxin transport: W4XF51_STRPU, W4XF55_STRPU, W4YX68_STRPU, W4ZCY6_STRPU, W4ZIV1_STRPU
Mixed, incl. SAGA-type complex, and Telomerase activity: W4X9T3_STRPU, W4XAH6_STRPU, W4XBW5_STRPU, W4XBX4_STRPU, W4XCY5_STRPU, W4XDE6_STRPU, W4XHJ5_STRPU, W4XIS0_STRPU, W4XJG9_STRPU, W4XM93_STRPU, W4XN60_STRPU, W4XPI4_STRPU, W4XQZ9_STRPU, W4XS74_STRPU, W4XT30_STRPU, W4XXY0_STRPU, W4Y1H8_STRPU, W4Y2Q9_STRPU, W4Y7F6_STRPU, W4Y881_STRPU, W4Y9F2_STRPU, W4YCR4_STRPU, W4YCT1_STRPU, W4YDF5_STRPU, W4YE17_STRPU, W4YEV0_STRPU, W4YEY7_STRPU, W4YG85_STRPU, W4YM99_STRPU, W4YRJ5_STRPU, W4YT84_STRPU, W4YTM0_STRPU, W4YUM1_STRPU, W4YUW4_STRPU, W4YX79_STRPU, W4YYS8_STRPU, W4Z3R6_STRPU, W4Z4G7_STRPU, W4Z798_STRPU, W4Z7A5_STRPU, W4Z7R4_STRPU, W4Z919_STRPU, W4Z920_STRPU, W4Z950_STRPU, W4Z997_STRPU, W4ZER9_STRPU, W4ZIN9_STRPU, W4ZJW3_STRPU
Mixed, incl. SAGA-type complex, and Telomerase activity: W4X9T3_STRPU, W4XAH6_STRPU, W4XBW5_STRPU, W4XBX4_STRPU, W4XCY5_STRPU, W4XDE6_STRPU, W4XHJ5_STRPU, W4XIS0_STRPU, W4XJG9_STRPU, W4XPI4_STRPU, W4XQZ9_STRPU, W4XS74_STRPU, W4XT30_STRPU, W4XXY0_STRPU, W4Y1H8_STRPU, W4Y2Q9_STRPU, W4Y7F6_STRPU, W4Y881_STRPU, W4Y9F2_STRPU, W4YCR4_STRPU, W4YCT1_STRPU, W4YDF5_STRPU, W4YE17_STRPU, W4YEV0_STRPU, W4YEY7_STRPU, W4YG85_STRPU, W4YM99_STRPU, W4YT84_STRPU, W4YTM0_STRPU, W4YUM1_STRPU, W4YUW4_STRPU, W4YX79_STRPU, W4YYS8_STRPU, W4Z3R6_STRPU, W4Z4G7_STRPU, W4Z798_STRPU, W4Z7A5_STRPU, W4Z7R4_STRPU, W4Z920_STRPU, W4Z997_STRPU, W4ZER9_STRPU, W4ZIN9_STRPU, W4ZJW3_STRPU
